poly-hydroxy fatty acids biosynthesis

Organism: Solanum tuberosum
Source: PotatoCyc table of 20230103 (computationally predicted pathway/genome database)

Steps:
1. α-linolenate + NADPH + dioxygen + H+ => (9Z,12Z)-15,16-epoxyoctadeca-9,12-dienoate + NADP+ + H2O (EC 1.14.13; RXN-12139)
   enzyme: linolenate epoxidase, encoded by Soltu.DM.02G019930, Soltu.DM.03G020840, Soltu.DM.03G020870, Soltu.DM.03G020890, Soltu.DM.03G020900, Soltu.DM.03G020920, Soltu.DM.03G020940, Soltu.DM.03G020950, Soltu.DM.03G020960, Soltu.DM.04G007280, Soltu.DM.05G026040, Soltu.DM.06G029560, Soltu.DM.06G029570, Soltu.DM.11G005310
2. (9Z,12Z)-15,16-epoxyoctadeca-9,12-dienoate + H2O => (9Z,12Z)-15,16-dihydroxyoctadeca-9,12-dienoate (EC 3.3.2.10; RXN-12140)
   no enzyme is linked to this step in the database
3. α-linolenate + dioxygen + NADPH + H+ => (12Z,15Z)-9,10-epoxyoctadeca-12,15-dienoate + NADP+ + H2O (EC 1.14.13; RXN-12137)
   enzyme: linolenate epoxidase, encoded by Soltu.DM.02G019930, Soltu.DM.03G020840, Soltu.DM.03G020870, Soltu.DM.03G020890, Soltu.DM.03G020900, Soltu.DM.03G020920, Soltu.DM.03G020940, Soltu.DM.03G020950, Soltu.DM.03G020960, Soltu.DM.04G007280, Soltu.DM.05G026040, Soltu.DM.06G029560, Soltu.DM.06G029570, Soltu.DM.11G005310
4. (12Z,15Z)-9,10-epoxyoctadeca-12,15-dienoate + H2O => (12Z,15Z)-9,10-dihydroxyoctadeca-12,15-dienoate (EC 3.3.2.10; RXN-12141)
   no enzyme is linked to this step in the database
5. α-linolenate + dioxygen + NADPH + H+ => (9Z,15Z)-12,13-epoxy-octadeca-9,15-dienoate + NADP+ + H2O (EC 1.14.13; RXN-12138)
   enzyme: linolenate epoxidase, encoded by Soltu.DM.02G019930, Soltu.DM.03G020840, Soltu.DM.03G020870, Soltu.DM.03G020890, Soltu.DM.03G020900, Soltu.DM.03G020920, Soltu.DM.03G020940, Soltu.DM.03G020950, Soltu.DM.03G020960, Soltu.DM.04G007280, Soltu.DM.05G026040, Soltu.DM.06G029560, Soltu.DM.06G029570, Soltu.DM.11G005310
6. (9Z,15Z)-12,13-epoxy-octadeca-9,15-dienoate + H2O => (9Z,15Z)-12,13-dihydroxyoctadeca-9,15-dienoate (EC 3.3.2.10; RXN-12142)
   no enzyme is linked to this step in the database
7. a [glycerolipid]-linoleate + 2 ferrocytochrome b5 + dioxygen + 2 H+ => a [glycerolipid]-vernolate + 2 ferricytochrome b5 + H2O (EC 1.14.18; RXN-9703)
   enzyme: linoleate 12-epoxygenase, encoded by Soltu.DM.02G019930, Soltu.DM.03G020840, Soltu.DM.03G020870, Soltu.DM.03G020890, Soltu.DM.03G020900, Soltu.DM.03G020920, Soltu.DM.03G020940, Soltu.DM.03G020950, Soltu.DM.03G020960, Soltu.DM.04G007280, Soltu.DM.05G026040, Soltu.DM.06G029560, Soltu.DM.06G029570, Soltu.DM.11G005310
8. vernolate + NADPH + dioxygen + H+ => 9,10-12,13-diepoxyoctadecanoate + NADP+ + H2O (EC 1.14.13; RXN-12136)
   enzyme: vernolate expoxidase, encoded by Soltu.DM.02G019930, Soltu.DM.03G020840, Soltu.DM.03G020870, Soltu.DM.03G020890, Soltu.DM.03G020900, Soltu.DM.03G020920, Soltu.DM.03G020940, Soltu.DM.03G020950, Soltu.DM.03G020960, Soltu.DM.04G007280, Soltu.DM.05G026040, Soltu.DM.06G029560, Soltu.DM.06G029570, Soltu.DM.11G005310
9. vernolate + H2O => (9Z)-12,13-dihydroxyoctadeca-9-enoate (EC 3.3.2.10; RXN-12134)
   no enzyme is linked to this step in the database
10. (9Z)-12,13-dihydroxyoctadeca-9-enoate + dioxygen + NADPH + H+ => (9Z)-12,13,17-trihydroxyoctadeca-9-enoate + NADP+ + H2O (EC 1.14.13; RXN-12135)
   no enzyme is linked to this step in the database
11. oleate + NADPH + dioxygen + H+ => 9,10-epoxystearate + NADP+ + H2O (EC 1.14.13; RXN-12143)
   enzyme: oleate epoxidase, encoded by Soltu.DM.02G019930, Soltu.DM.03G020840, Soltu.DM.03G020870, Soltu.DM.03G020890, Soltu.DM.03G020900, Soltu.DM.03G020920, Soltu.DM.03G020940, Soltu.DM.03G020950, Soltu.DM.03G020960, Soltu.DM.04G007280, Soltu.DM.05G026040, Soltu.DM.06G029560, Soltu.DM.06G029570, Soltu.DM.11G005310

Genes (14): Soltu.DM.02G019930, Soltu.DM.03G020840, Soltu.DM.03G020870, Soltu.DM.03G020890, Soltu.DM.03G020900, Soltu.DM.03G020920, Soltu.DM.03G020940, Soltu.DM.03G020950, Soltu.DM.03G020960, Soltu.DM.04G007280, Soltu.DM.05G026040, Soltu.DM.06G029560, Soltu.DM.06G029570, Soltu.DM.11G005310

Identifier: PWY-6710
Synonyms: free fatty acid epoxidation via a P450
Pathway class: Hydroxylated Fatty Acid Biosynthesis
Linked pathways: 9,10-epoxystearate -> cutin biosynthesis
Evidence in the reference record: experimental
References: PMID 19120447

Summary (from the reference record of this pathway):
An Arabidopsis cytochrome P450, CYP77A4, was shown to catalyze expoxidation of free fatty acids, the first one of its kind characterized in plants [PMID 19120447]. The epoxides can be further metabolized by epoxide hydrolases and fatty acid hydroxylases to diols and poly-hydroxy fatty acids. Some of the derived metabolites are cutin monomers, i.e. 18-hydroxy-9,10-epoxystearate (see cutin biosynthesis), some others have antifungal properties possibly involved in plant defense, i.e. 12,13,17-trihydroxyoctadeca-9-enoate.
